L-arabinan degradation in Actinoplanes missouriensis 431

Class: Glycan metabolism. Proteins placed by automatic annotation (unreviewed entries).

Other members. Genes: AMIS_27990 (I0H4T2), AMIS_57730 (I0HDA6)
